Organism: Brasilonema sennae CENA114. Proteins placed by automatic annotation (unreviewed entries).

Sub-pathway: L-cysteine from L-serine
Step 1 of 2: serine O-acetyltransferase (EC 2.3.1.30). Genes: cysE (DP114_19735, A0A856MGS6)
  L-serine + acetyl-CoA = O-acetyl-L-serine + CoA [RHEA:24560]

Pathway: L-cysteine biosynthesis (amino-acid biosynthesis) in Brasilonema sennae CENA114.
